A KEGG organism pathway
Organism: Crinalium epipsammum (Prokaryotes > Bacteria > Cyanobacteriota > Crinalium)
Genes are placed on KEGG's reference pathway by orthology. The organism may not use every step.

Interactions and regulation (reference wiring, genes placed by orthology)
- Key: -> activation, -| inhibition, => induced expression, =| repressed expression, --- binding, -+- dissociation, ..> indirect effect, -/- lost interaction, ... state change.
- Cri9333_1171 [lpxA]/Cri9333_2134 [lpxA] -> KDO2-lipid A

Genes
- Cri9333_3386: cell wall hydrolase/autolysin [K01448; EC 3.5.1.28]
- Cri9333_3319: N-acetylmuramoyl-L-alanine amidase [K01448; EC 3.5.1.28]
- Cri9333_4014: peptidase S1 and S6 chymotrypsin/Hap [K04771; EC 3.4.21.107]
- Cri9333_0487: peptidase S1 and S6 chymotrypsin/Hap [K04771; EC 3.4.21.107]
- Cri9333_1171: acyl-(acyl-carrier-protein)--UDP-N-acetylglucosamine O-acyltransferase [K00677; EC 2.3.1.129]
- Cri9333_2134: acyl-(acyl-carrier-protein)--UDP-N-acetylglucosamine O-acyltransferase [K00677; EC 2.3.1.129]

Name of this pathway: Cationic antimicrobial peptide (CAMP) resistance - Crinalium epipsammum
KEGG pathway cep01503
Class: Human Diseases > Drug resistance: antimicrobial
